MapMan bin: RNA biosynthesis > organelle machinery > RNA polymerase activities > plastid-encoded RNA polymerase (PEP) complex > essential co-factor components > component PAP7/TAC14
Species: Zea mays
Database: MapMan bin assignment (PLAZA 5.0)
Identifier: 15.6.1.2.2.7
Parent bin: RNA biosynthesis > organelle machinery > RNA polymerase activities > plastid-encoded RNA polymerase (PEP) complex > essential co-factor components

Genes assigned to this bin (1):
- LOC100279779 (plastid transcriptionally active14)
